Pathway: Methane metabolism - Desulfarculus baarsii
KEGG pathway dbr00680
Organism: Desulfarculus baarsii (Prokaryotes > Bacteria > Thermodesulfobacteriota > Desulfarculus)
The steps and any description are KEGG's general ones. This genome's genes are matched to them by orthology.
Class: Metabolism > Energy metabolism

Methane is metabolized principally by methanotrophs and methanogens in the global carbon cycle. Methanotrophs consume methane as the only source of carbon, while methanogens produce methane as a metabolic byproduct. Methylotrophs, which are microorganisms that can obtain energy for growth by oxidizing one-carbon compounds, such as methanol and methane, are situated between methanotrophs and methanogens. Methanogens can obtain energy for growth by converting a limited number of substrates to methane under anaerobic conditions. Three types of methanogenic pathways are known: CO2 to methane, methanol to methane, and acetate to methane. Methanogens use 2-mercaptoethanesulfonate (CoM; coenzyme M) as the terminal methyl carrier in methanogenesis and have four enzymes for CoM biosynthesis. Coenzyme B-Coenzyme M heterodisulfide reductase (Hdr), requiring for the final reaction steps of methanogenic pathway, is divided into two types: cytoplasmic HdrABC in most methanogens and membrane-bound HdrED in Methanosarcina species. In methanotrophs and methyltrophs methane is oxidized to form formaldehyde, which is at the diverging point for further oxidation to CO2 for energy source and assimilation for biosynthesis. There are three pathways that convert formaldehyde to C2 or C3 compounds: serine pathway, ribulose monophosphate pathway, and xylulose monophosphate pathway. The first two pathways are found in prokaryotes and the third is found in yeast. As a special case of methylotrophs, various amines can be used as carbon sources in trimethylamine metabolism.

Formaldehyde assimilation, xylulose monophosphate pathway (module M00344, partly present)
1. Formaldehyde => Glycerone. Reaction R01440. No gene is listed for this step.
2. Glycerone => Glycerone phosphate. Reaction R01011. No gene is listed for this step.
3. Glycerone phosphate <=> D-Fructose 1,6-bisphosphate. D-Fructose 1,6-bisphosphate <=> Glycerone phosphate + D-Glyceraldehyde 3-phosphate (R01068, EC 4.1.2.13). Catalysed by fructose-bisphosphate aldolase, class II: Deba_2234.
4. D-Fructose 1,6-bisphosphate => D-Fructose 6-phosphate. D-Fructose 1,6-bisphosphate + H2O <=> D-Fructose 6-phosphate + Orthophosphate (R00762, EC 3.1.3.11). Catalysed by fructose-1,6-bisphosphatase I: Deba_0942.

Further reactions
* Glycine => L-Serine. 5,10-Methylenetetrahydrofolate + Glycine + H2O <=> Tetrahydrofolate + L-Serine (R00945, EC 2.1.2.1). Catalysed by glycine hydroxymethyltransferase: Deba_3071.
* D-Glycerate => 2-Phospho-D-glycerate. D-Glycerate + ATP <=> 2-Phospho-D-glycerate + ADP (R08572, EC 2.7.1.165). Catalysed by glycerate 2-kinase: Deba_0515.
* 2-Phospho-D-glycerate <=> Phosphoenolpyruvate. 2-Phospho-D-glycerate <=> Phosphoenolpyruvate + H2O (R00658, EC 4.2.1.11). Catalysed by enolase 1/2/3: Deba_1998.
* Oxaloacetate => (S)-Malate. (S)-Malate + NAD+ <=> Oxaloacetate + NADH + H+ (R00342, EC 1.1.1.37). Catalysed by malate dehydrogenase: Deba_1366.
* CO2 => Formylmethanofuran. Formylmethanofuran + 2 Oxidized ferredoxin + H2O <=> Methanofuran + 2 Reduced ferredoxin + CO2 + 2 H+ (R03015, EC 1.2.7.12). Catalysed by formylmethanofuran dehydrogenase subunit E: Deba_3073.
* Coenzyme M 7-mercaptoheptanoylthreonine-phosphate heterodisulfide => Coenzyme B + Coenzyme M. Coenzyme B + Coenzyme M + 2 Oxidized ferredoxin <=> Coenzyme M 7-mercaptoheptanoylthreonine-phosphate heterodisulfide + 2 Reduced ferredoxin + 2 H+ (R11931, EC 1.8.7.3). Catalysed by heterodisulfide reductase subunit A2: Deba_2132, Deba_0787, Deba_2150, Deba_2226; heterodisulfide reductase subunit B2: Deba_0986; heterodisulfide reductase subunit C2: Deba_0985.
* Coenzyme M 7-mercaptoheptanoylthreonine-phosphate heterodisulfide => Coenzyme B + Coenzyme M. Coenzyme M 7-mercaptoheptanoylthreonine-phosphate heterodisulfide + Dihydromethanophenazine <=> Coenzyme B + Coenzyme M + Methanophenazine (R04540, EC 1.8.98.1). Catalysed by heterodisulfide reductase subunit D: Deba_2985.
* Coenzyme M 7-mercaptoheptanoylthreonine-phosphate heterodisulfide => Coenzyme B + Coenzyme M. Coenzyme B + Coenzyme M + 2 Coenzyme F420 + 2 Reduced ferredoxin + 2 H+ <=> Coenzyme M 7-mercaptoheptanoylthreonine-phosphate heterodisulfide + 2 Reduced coenzyme F420 + 2 Oxidized ferredoxin (R11928, EC 1.8.98.4). Catalysed by heterodisulfide reductase subunit A2: Deba_2132, Deba_0787, Deba_2150, Deba_2226; heterodisulfide reductase subunit B2: Deba_0986; heterodisulfide reductase subunit C2: Deba_0985.
* Coenzyme M 7-mercaptoheptanoylthreonine-phosphate heterodisulfide => Coenzyme B + Coenzyme M. Coenzyme B + Coenzyme M + 2 Reduced ferredoxin + 2 H+ <=> Coenzyme M 7-mercaptoheptanoylthreonine-phosphate heterodisulfide + 2 Oxidized ferredoxin + 2 Hydrogen (R11943, EC 1.8.98.5). Catalysed by heterodisulfide reductase subunit A2: Deba_2132, Deba_0787, Deba_2150, Deba_2226; heterodisulfide reductase subunit B2: Deba_0986; heterodisulfide reductase subunit C2: Deba_0985; F420-non-reducing hydrogenase iron-sulfur subunit: Deba_2131, Deba_2133, Deba_2151.
* Coenzyme M 7-mercaptoheptanoylthreonine-phosphate heterodisulfide => Coenzyme B + Coenzyme M. Coenzyme B + Coenzyme M + 2 Reduced ferredoxin + 2 CO2 + 2 H+ <=> Coenzyme M 7-mercaptoheptanoylthreonine-phosphate heterodisulfide + 2 Oxidized ferredoxin + 2 Formate (R11944, EC 1.8.98.6). Catalysed by formate dehydrogenase (coenzyme F420) beta subunit: Deba_2134; heterodisulfide reductase subunit A2: Deba_2132, Deba_0787, Deba_2150, Deba_2226; heterodisulfide reductase subunit B2: Deba_0986; heterodisulfide reductase subunit C2: Deba_0985; F420-non-reducing hydrogenase iron-sulfur subunit: Deba_2131, Deba_2133, Deba_2151.
* Acetate <=> Acetyl phosphate. ATP + Acetate <=> ADP + Acetyl phosphate (R00315, EC 2.7.2.1). Catalysed by acetate kinase: Deba_1379.
* Acetyl phosphate <=> Acetyl-CoA. Acetyl-CoA + Orthophosphate <=> CoA + Acetyl phosphate (R00230, EC 2.3.1.8). Catalysed by phosphate acetyltransferase: Deba_1380.
* Acetate <=> Acetyl-CoA. ATP + Acetate + CoA <=> AMP + Diphosphate + Acetyl-CoA (R00235, EC 6.2.1.1). Catalysed by acetyl-CoA synthetase: Deba_2503, Deba_2122, Deba_3187, Deba_0585, Deba_0305.
* Acetyl-CoA => 5-Methyl-5,6,7,8-tetrahydromethanopterin. Acetyl-CoA + 5,6,7,8-Tetrahydromethanopterin <=> CoA + 5-Methyl-5,6,7,8-tetrahydromethanopterin + CO (R09096). Catalysed by acetyl-CoA decarbonylase/synthase, CODH/ACS complex subunit delta: Deba_0243; acetyl-CoA decarbonylase/synthase, CODH/ACS complex subunit gamma: Deba_0239.
* (5-Formylfuran-3-yl)methyl phosphate => [5-(Aminomethyl)furan-3-yl]methyl phosphate. (5-Formylfuran-3-yl)methyl phosphate + L-Alanine <=> [5-(Aminomethyl)furan-3-yl]methyl phosphate + Pyruvate (R11038, EC 2.6.1.108). Catalysed by (5-formylfuran-3-yl)methyl phosphate transaminase: Deba_0092.
* (2R)-O-Phospho-3-sulfolactate => (2R)-3-Sulfolactate. (2R)-O-Phospho-3-sulfolactate + H2O <=> (2R)-3-Sulfolactate + Orthophosphate (R05789, EC 3.1.3.71). Catalysed by 2-phosphosulfolactate phosphatase: Deba_1180.
* (2R)-3-Sulfolactate => 3-Sulfopyruvate. (2R)-3-Sulfolactate + NAD+ <=> 3-Sulfopyruvate + NADH + H+ (R07136, EC 1.1.1.37). Catalysed by malate dehydrogenase: Deba_1366.
* D-Fructose 6-phosphate => D-Fructose 1,6-bisphosphate. ATP + D-Fructose 6-phosphate <=> ADP + D-Fructose 1,6-bisphosphate (R00756, EC 2.7.1.11). Catalysed by 6-phosphofructokinase 1: Deba_0708.
* 3-Phospho-D-glycerate => 3-Phosphonooxypyruvate. 3-Phospho-D-glycerate + NAD+ <=> 3-Phosphonooxypyruvate + NADH + H+ (R01513, EC 1.1.1.95). Catalysed by D-3-phosphoglycerate dehydrogenase / 2-oxoglutarate reductase: Deba_0722.
* CO2 <=> CO. CO + H2O + 2 Oxidized ferredoxin <=> CO2 + 2 Reduced ferredoxin + 2 H+ (R07157, EC 1.2.7.4). Catalysed by anaerobic carbon-monoxide dehydrogenase catalytic subunit: Deba_0241.
* CO => Acetyl-CoA. Acetyl-CoA + Tetrahydrosarcinapterin <=> CoA + 5-Methyl-H4SPT + CO (R10219). Catalysed by acetyl-CoA decarbonylase/synthase, CODH/ACS complex subunit delta: Deba_0243; acetyl-CoA decarbonylase/synthase, CODH/ACS complex subunit gamma: Deba_0239.
* L-Serine => 5,10-Methylenetetrahydromethanopterin. L-Serine + 5,6,7,8-Tetrahydromethanopterin <=> 5,10-Methylenetetrahydromethanopterin + Glycine + H2O (R09099, EC 2.1.2.1). Catalysed by glycine hydroxymethyltransferase: Deba_3071.
* 2-Phospho-D-glycerate <=> 3-Phospho-D-glycerate (R01518, EC 5.4.2.11, 5.4.2.12). Catalysed by 2,3-bisphosphoglycerate-dependent phosphoglycerate mutase: Deba_1350, Deba_0570; 2,3-bisphosphoglycerate-independent phosphoglycerate mutase: Deba_2406; 2,3-bisphosphoglycerate-independent phosphoglycerate mutase: Deba_1383.
* CO2 => Formate. Formate + NADP+ <=> CO2 + NADPH + H+ (R00134, EC 1.17.1.10). Catalysed by formate dehydrogenase (NADP+) alpha subunit: Deba_0488; formate dehydrogenase (NADP+) beta subunit: Deba_0487, Deba_1743.
* Formate => CO2. Formate + NAD+ <=> H+ + CO2 + NADH (R00519, EC 1.17.1.9). Catalysed by formate dehydrogenase major subunit: Deba_0482, Deba_2119.
* Formate => CO2. Formate + Coenzyme F420 <=> CO2 + Reduced coenzyme F420 (R10797, EC 1.17.98.3). Catalysed by formate dehydrogenase (coenzyme F420) beta subunit: Deba_2134.
* Formylmethanofuran => Formate. Formylmethanofuran + H2O <=> Formate + Methanofuran (R08060, EC 1.2.7.12). Catalysed by formylmethanofuran dehydrogenase subunit E: Deba_3073.
* Acetyl-CoA => Pyruvate. 2 Reduced ferredoxin + Acetyl-CoA + CO2 + 2 H+ <=> 2 Oxidized ferredoxin + Pyruvate + CoA (R01196, EC 1.2.7.1). Catalysed by pyruvate ferredoxin oxidoreductase alpha subunit: Deba_3202; pyruvate ferredoxin oxidoreductase beta subunit: Deba_3201; pyruvate ferredoxin oxidoreductase delta subunit: Deba_3203; pyruvate ferredoxin oxidoreductase gamma subunit: Deba_3204.
* Pyruvate => Phosphoenolpyruvate. ATP + Pyruvate + H2O <=> AMP + Phosphoenolpyruvate + Orthophosphate (R00199, EC 2.7.9.2). Catalysed by pyruvate, water dikinase: Deba_3064.
* Coenzyme F420 => Reduced coenzyme F420. Coenzyme F420 + Hydrogen <=> Reduced coenzyme F420 (R03025, EC 1.12.98.1). Catalysed by coenzyme F420 hydrogenase subunit beta: Deba_0887.

Compounds on the reference map, across all species
CO2; Pyruvate; Acetyl-CoA; Acetate; Oxaloacetate; Glycine; Glyoxylate; Formate; L-Serine; Formaldehyde; Phosphoenolpyruvate; L-Tyrosine; D-Fructose 6-phosphate; Tetrahydrofolate; Glycerone phosphate; D-Glyceraldehyde 3-phosphate; Methanol; 5,10-Methylenetetrahydrofolate; (S)-Malate; Hydroxypyruvate; Glycerone; 3-Phospho-D-glycerate; D-Ribulose 5-phosphate; Methylamine; Acetyl phosphate; D-Xylulose 5-phosphate; CO; D-Glycerate; 2-Oxoadipate; D-Fructose 1,6-bisphosphate; Tyramine; Dimethylamine; Trimethylamine; Sulfoacetaldehyde; 2-Phospho-D-glycerate; Methanofuran; Coenzyme F420; Formylmethanofuran; O-Phospho-L-serine; S-Formylglutathione; N-Methyl-L-glutamate; Reduced coenzyme F420; Trimethylamine N-oxide; 5,6,7,8-Tetrahydromethanopterin; 5-Formyl-5,6,7,8-tetrahydromethanopterin; Methane; 3-Phosphonooxypyruvate; Coenzyme M; 2-(Methylthio)ethanesulfonate; 5,10-Methenyltetrahydromethanopterin; L-Malyl-CoA; 5,10-Methylenetetrahydromethanopterin; 5-Methyl-5,6,7,8-tetrahydromethanopterin; Coenzyme B; 5-Amino-6-(1-D-ribitylamino)uracil; Coenzyme M 7-mercaptoheptanoylthreonine-phosphate heterodisulfide; 3-Sulfopyruvate; D-arabino-Hex-3-ulose 6-phosphate; (2R)-O-Phospho-3-sulfolactate; (2R)-3-Sulfolactate; S-(Hydroxymethyl)glutathione; (R)-(Homo)2-citrate; 2-Oxopimelate; 2-Oxosuberate; 7-Oxoheptanoic acid; 7-Mercaptoheptanoic acid; 7-Mercaptoheptanoylthreonine; (-)-threo-Iso(homo)2-citrate; (R)-(Homo)3-citrate; (-)-threo-Iso(homo)3-citrate; 5-Methyl-H4SPT; Tetrahydrosarcinapterin; Coenzyme F420-3; Coenzyme F420-1; Coenzyme F420-0; 7,8-Didemethyl-8-hydroxy-5-deazariboflavin; (2S)-Lactyl-2-diphospho-5'-guanosine; (2S)-2-Phospholactate; cis-(Homo)2-aconitate; cis-(Homo)3-aconitate; gamma-Glutamyltyramine; (5-Formylfuran-3-yl)methyl phosphate; [5-(Aminomethyl)furan-3-yl]methyl phosphate; [5-(Aminomethyl)furan-3-yl]methyl diphosphate; (4-{4-[2-(gamma-L-Glutamylamino)ethyl]phenoxymethyl}furan-2-yl)methanamine; 5-Amino-5-(4-hydroxybenzyl)-6-(D-ribitylimino)-5,6-dihydrouracil; Dehydro coenzyme F420-0; Enolpyruvoyl-2-diphospho-5'-guanosine

Related pathways
* Glycolysis / Gluconeogenesis; Pentose phosphate pathway; Glycine, serine and threonine metabolism; Lysine biosynthesis; Glyoxylate and dicarboxylate metabolism; Other carbon fixation pathways; Riboflavin metabolism; Folate biosynthesis; Nitrogen metabolism; Sulfur metabolism
